A KEGG organism pathway
Organism: Pyricularia grisea (Eukaryotes > Fungi > Ascomycetes > Sordariomycetes)
The steps and any description are KEGG's general ones. This genome's genes are matched to them by orthology.

## Interactions and regulation (reference wiring, genes placed by orthology)
PgNI_09571 [DRS2] binds PgNI_07763 [TMEM30].
PgNI_09571 [DRS2] changes state to Phosphatidylserine.
PgNI_04378 [RAB5B]/PgNI_10013 [RAB5C] binds PgNI_05803 [VPS3] group (PgNI_05803 [VPS3], PgNI_04318 [VPS8], PgNI_00783 [VPS11], PgNI_09463 [VPS16], PgNI_09920 [VPS18], PgNI_06323 [VPS33A]).
PgNI_09669 [DUSP2S] inhibits PgNI_01615 [ERK].
PgNI_01615 [ERK] indirectly induces expression of PgNI_02995 [ATP2A].
PgNI_10519 [PQLC2]/PgNI_04743 [PQLC2] changes state to L-Arginine.
PgNI_00783 [VPS11] group (PgNI_00783 [VPS11], PgNI_09463 [VPS16], PgNI_09920 [VPS18], PgNI_06323 [VPS33A], PgNI_08188 [VPS39], PgNI_00747 [VPS41]) binds PgNI_03427 [RAB7A].

## Genes
PgNI_09616: uncharacterized protein [K04718; EC 2.7.1.91]
PgNI_01615: uncharacterized protein [K04371; EC 2.7.11.24]
PgNI_02995: uncharacterized protein [K05853; EC 7.2.2.10]
PgNI_03665: uncharacterized protein [K04441; EC 2.7.11.24]
PgNI_09669: uncharacterized protein [K04459; EC 3.1.3.16, 3.1.3.48]
PgNI_09571: uncharacterized protein [K14802; EC 7.6.2.1]
PgNI_07763: uncharacterized protein [K26935]
PgNI_10671: hypothetical protein [K04392]
PgNI_10013: uncharacterized protein [K07889]
PgNI_04378: uncharacterized protein [K07888, K07889]
PgNI_05803: hypothetical protein [K20177]
PgNI_04318: uncharacterized protein [K20178]
PgNI_00783: uncharacterized protein [K20179]
PgNI_09463: uncharacterized protein [K20180]
PgNI_09920: uncharacterized protein [K20181]
PgNI_06323: hypothetical protein [K20182]
PgNI_08188: uncharacterized protein [K20183]
PgNI_00747: uncharacterized protein [K20184]
PgNI_03427: uncharacterized protein [K07897; EC 3.6.5.2]
PgNI_10519: hypothetical protein [K23678]
PgNI_04743: uncharacterized protein [K23678]
PgNI_09093: uncharacterized protein [K01476; EC 3.5.3.1]
PgNI_05585: hypothetical protein [K01581; EC 4.1.1.17]
PgNI_01203: uncharacterized protein [K00411; EC 7.1.1.8]
PgNI_10805: hypothetical protein [K01052; EC 3.1.1.13]

This pathway is Efferocytosis - Pyricularia grisea.
KEGG pathway pgri04148
Class: Cellular Processes > Transport and catabolism
